EMBL GEMs Herbaspirillum autotrophicum IAM 14942: Anaplerotic Reactions
Organism: Herbaspirillum autotrophicum IAM 14942
7 reactions and 8 genes.
The model file names no subsystems; reactions are grouped by the subsystem or pathway that their identifiers have in BiGG, VMH, KEGG or MetaCyc, so a group may be only a fragment of its pathway.

reaction | equation | compartment | EC | gene rule | PMID
Isocitrate lyase | Isocitrate → Glyoxylate + Succinate | cytosol | 4.1.3.1 | WP_050462185.1 | -
Malate synthase | Acetyl-CoA + Glyoxylate + H2O → CoA + H+ + L-Malate | cytosol | 2.3.3.9 | WP_050461960.1 | -
Malic enzyme (NADP) | L-Malate + NADP+ → CO2 + NADPH + Pyruvate | cytosol | 1.1.1.40 | WP_050465927.1 | -
Inorganic diphosphatase | H2O + Diphosphate → H+ + 2 Phosphate | cytosol | 3.6.1.1 | WP_050460590.1 or WP_050462014.1 or WP_050465252.1 | -
Inorganic triphosphatase | H2O + Inorganic triphosphate → H+ + Phosphate + Diphosphate | cytosol | 3.6.1.25 | WP_050460590.1 or WP_050462014.1 | -
Phosphoenolpyruvate carboxylase | CO2 + H2O + Phosphoenolpyruvate → H+ + Oxaloacetate + Phosphate | cytosol | 4.1.1.31 | WP_050465257.1 | -
Phosphoenolpyruvate carboxykinase | ATP + Oxaloacetate → ADP + CO2 + Phosphoenolpyruvate | cytosol | 4.1.1.49 | WP_050464533.1 | -